RNA processing > pre-RNA splicing > U2-type-intron-specific major spliceosome > U6-associated LSm accessory ribonucleoprotein complex > component LSm3
Lotus japonicus, MapMan bin assignment (MapMan store resource 543)

Identifier: 16.1.1.7.3
Parent bin: RNA processing > pre-RNA splicing > U2-type-intron-specific major spliceosome > U6-associated LSm accessory ribonucleoprotein complex

Genes assigned to this bin (2):
- lotjagi1g1v0598200
- lotjagi2g1v0132800
